# Natural killer cell mediated cytotoxicity - Pteropus vampyrus (large flying fox)
KEGG pathway pvp04650
Organism: Pteropus vampyrus (large flying fox) (Eukaryotes > Animals > Mammals > Chiroptera)
Derived from the reference map by orthology, which does not show that the pathway is active here.
Class: Organismal Systems > Immune system

Natural killer (NK) cells are lymphocytes of the innate immune system that are involved in early defenses against both allogeneic (nonself) cells and autologous cells undergoing various forms of stress, such as infection with viruses, bacteria, or parasites or malignant transformation. Although NK cells do not express classical antigen receptors of the immunoglobulin gene family, such as the antibodies produced by B cells or the T cell receptor expressed by T cells, they are equipped with various receptors whose engagement allows them to discriminate between target and nontarget cells. Activating receptors bind ligands on the target cell surface and trigger NK cell activation and target cell lysis. However Inhibitory receptors recognize MHC class I molecules (HLA) and inhibit killing by NK cells by overruling the actions of the activating receptors. This inhibitory signal is lost when the target cells do not express MHC class I and perhaps also in cells infected with virus, which might inhibit MHC class I exprssion or alter its conformation. The mechanism of NK cell killing is the same as that used by the cytotoxic T cells generated in an adaptive immune response; cytotoxic granules are released onto the surface of the bound target cell, and the effector proteins they contain penetrate the cell membrane and induce programmed cell death.

Interactions and regulation (reference wiring, genes placed by orthology)
- The complex of 105295893 [KLRD1] group (105295893 [KLRD1], 105296007 [KLRD1], 105306757 [KLRD1], 105306761 [KLRD1], 105309603 [KLRD1]) + 105306760 [KLRC1] group (105306760 [KLRC1], 105306762 [KLRC1], 105306764 [KLRC1], 105306765 [KLRC1], 105307982 [KLRC1], 111732434 [KLRC1], 111732435 [KLRC1]) activates PTPN6 and PTPN11/105309828 [PTPN11].
- PTPN11/105309828 [PTPN11] inhibits VAV3 group (VAV3, VAV1, VAV2, 105302942 [VAV]), LCP2 and LAT/LAT2 by dephosphorylation.
- LCP2 activates GRB2.
- GRB2 activates SOS1/SOS2.
- SOS1/SOS2 activates HRAS/KRAS/NRAS.
- HRAS/KRAS/NRAS activates BRAF/RAF1/ARAF.
- BRAF/RAF1/ARAF activates MAP2K1/MAP2K2 by phosphorylation.
- MAP2K1/MAP2K2 activates MAPK1/MAPK3 by phosphorylation.
- MAPK1/MAPK3 acts indirectly on TNF, CSF2 and IFNG.
- IFNG activates IFNGR1/IFNGR2 and IFNAR1 group (IFNAR1, IFNAR2, IFNGR1, IFNGR2).
- IFNGR1/IFNGR2 acts indirectly on FAS.
- IFNAR1 group acts indirectly on TNFSF10.
- TNFSF10 activates TNFRSF10B.
- VAV3 group activates RAC1/RAC2/RAC3.
- RAC1/RAC2/RAC3 activates PAK1.
- PAK1 activates MAP2K1/MAP2K2 by phosphorylation.
- LAT/LAT2 activates GRB2.
- PTPN6 inhibits VAV3 group, LCP2 and LAT/LAT2 by dephosphorylation.
- ICAM1/ICAM2 activates the complex of ITGAL + ITGB2.
- ICAM1/ICAM2 activates the complex of ITGB2 + ITGAL.
- The complex of ITGB2 + ITGAL activates PTK2B and VAV3 group.
- PTK2B activates RAC1/RAC2/RAC3.
- LCK activates TYROBP by phosphorylation.
- TYROBP activates 105306810 [ZAP70] and SYK.
- TYROBP binds 105295893 [KLRD1] group and NCR2.
- SYK activates PIK3CD group (PIK3CD, PIK3CA, PIK3CB, PIK3R2, PIK3R1, 105297140 [PIK3R1_2_3]) and SHC1 group (SHC1, SHC2, SHC3, SHC4).
- SYK activates LCP2, LAT/LAT2 and LAT by phosphorylation.
- SHC1 group activates GRB2.
- PIK3CD group activates RAC1/RAC2/RAC3.
- LAT activates GRB2 and PLCG1/PLCG2.
- 105306810 [ZAP70] activates PIK3CD group and SHC1 group.
- 105306810 [ZAP70] activates LCP2, LAT/LAT2 and LAT by phosphorylation.
- SH3BP2 binds VAV3 group and PLCG1/PLCG2.
- PLCG1/PLCG2 activates VAV3 group.
- FYN activates TYROBP, FCER1G and CD247 by phosphorylation.
- CD247 activates 105306810 [ZAP70] and SYK.
- CD247 binds NCR1, 105303404 [FCGR3] and NCR3.
- FCER1G activates 105306810 [ZAP70] and SYK.
- FCER1G binds NCR1, 105303404 [FCGR3] and NCR3.
- CD48 activates CD244.
- CD244 activates SH2D1B, SH2D1A and LAT.
- SH2D1A activates FYN.
- FYN activates CD244 by phosphorylation.
- PPP3CB group (PPP3CB, PPP3CA, PPP3CC, PPP3R1, PPP3R2) activates NFATC2/NFATC1 by dephosphorylation.
- NFATC2/NFATC1 acts indirectly on TNF and CSF2.
- IFNG group (IFNG, IFNB1, 105298437 [IFNA], 105309143 [IFNA], 105309144 [IFNA], 105309148 [IFNA]) activates IFNAR1 group.
- FASLG activates FAS.
- 105302752 [GZMB]/105302756 [GZMB] activates CASP3 and BID.

Genes
- PIK3CD (105307215): phosphatidylinositol 4,5-bisphosphate 3-kinase catalytic subunit delta isoform isoform X1 [K00922; EC 2.7.1.153]
- PIK3CA (105307575): phosphatidylinositol 4,5-bisphosphate 3-kinase catalytic subunit alpha isoform [K00922; EC 2.7.1.153]
- PIK3CB (105308956): phosphatidylinositol 4,5-bisphosphate 3-kinase catalytic subunit beta isoform isoform X2 [K00922; EC 2.7.1.153]
- PLCG1 (105296521): 1-phosphatidylinositol 4,5-bisphosphate phosphodiesterase gamma-1 [K01116; EC 3.1.4.11]
- 105302752: granzyme B-like [K01353; EC 3.4.21.79]
- 105302756: mast cell protease 3-like [K01353; EC 3.4.21.79]
- CASP3 (105294710): caspase-3 [K02187; EC 3.4.22.56]
- PIK3R2 (105296605): phosphatidylinositol 3-kinase regulatory subunit beta [K02649]
- 105297140: phosphatidylinositol 3-kinase regulatory subunit gamma isoform X1 [K02649]
- PIK3R1 (105299371): phosphatidylinositol 3-kinase regulatory subunit alpha isoform X3 [K02649]
- PRKCA (105297702): protein kinase C alpha type isoform X1 [K02677; EC 2.7.11.13]
- HRAS (105305933): GTPase HRas isoform X1 [K02833]
- SOS1 (105292949): son of sevenless homolog 1 isoform X1 [K03099]
- SOS2 (105309535): son of sevenless homolog 2 [K03099]
- TNF (105305325): tumor necrosis factor [K03156]
- PPP3CB (105288852): serine/threonine-protein phosphatase 2B catalytic subunit beta isoform isoform X1 [K04348; EC 3.1.3.16]
- PPP3CA (105293031): serine/threonine-protein phosphatase 2B catalytic subunit alpha isoform isoform X1 [K04348; EC 3.1.3.16]
- PPP3CC (105296533): serine/threonine-protein phosphatase 2B catalytic subunit gamma isoform isoform X1 [K04348; EC 3.1.3.16]
- GRB2 (105293353): growth factor receptor-bound protein 2 isoform X1 [K04364]
- BRAF (105291659): serine/threonine-protein kinase B-raf isoform X1 [K04365; EC 2.7.11.1]
- RAF1 (105299021): RAF proto-oncogene serine/threonine-protein kinase isoform X1 [K04366; EC 2.7.11.1]
- MAP2K1 (105309827): dual specificity mitogen-activated protein kinase kinase 1 isoform X1 [K04368; EC 2.7.12.2]
- MAP2K2 (105306744): dual specificity mitogen-activated protein kinase kinase 2 [K04369; EC 2.7.12.2]
- MAPK1 (105289326): mitogen-activated protein kinase 1 isoform X2 [K04371; EC 2.7.11.24]
- MAPK3 (105304566): mitogen-activated protein kinase 3 isoform X1 [K04371; EC 2.7.11.24]
- FASLG (105299797): tumor necrosis factor ligand superfamily member 6 [K04389]
- FAS (105293104): tumor necrosis factor receptor superfamily member 6 isoform X5 [K04390]
- RAC1 (105294623): LOW QUALITY PROTEIN: ras-related C3 botulinum toxin substrate 1 [K04392]
- PAK1 (105297614): serine/threonine-protein kinase PAK 1 [K04409; EC 2.7.11.1]
- NFATC1 (105303020): nuclear factor of activated T-cells, cytoplasmic 1 [K04446]
- IFNG (105301262): interferon gamma [K04687]
- TNFSF10 (105305707): tumor necrosis factor ligand superfamily member 10 [K04721]
- TNFRSF10B (105296657): tumor necrosis factor receptor superfamily member 10B [K04722]
- BID (105297238): BH3-interacting domain death agonist isoform X2 [K04726]
- IFNAR1 (105295861): interferon alpha/beta receptor 1 [K05130]
- IFNAR2 (105301255): interferon alpha/beta receptor 2 isoform X1 [K05131]
- IFNGR1 (105289469): interferon gamma receptor 1 [K05132]
- IFNGR2 (105295851): interferon gamma receptor 2 isoform X1 [K05133]
- 105298437: interferon alpha [K05414]
- 105309143: interferon alpha [K05414]
- 105309144: interferon alpha [K05414]
- 105309148: interferon alpha [K05414]
- IFNB1 (105309141): interferon beta [K05415]
- CSF2 (105293539): granulocyte-macrophage colony-stimulating factor [K05427]
- PTPN6 (105295941): tyrosine-protein phosphatase non-receptor type 6 [K05697; EC 3.1.3.48]
- FYN (105295260): tyrosine-protein kinase Fyn [K05703; EC 2.7.10.2]
- ITGAL (105304532): integrin alpha-L isoform X1 [K05718]
- VAV3 (105298133): guanine nucleotide exchange factor VAV3 [K05730]
- VAV1 (105301110): proto-oncogene vav [K05730]
- 105302942: guanine nucleotide exchange factor VAV [K05730]
- VAV2 (105308212): guanine nucleotide exchange factor VAV2 [K05730]
- SYK (105300248): tyrosine-protein kinase SYK isoform X1 [K05855; EC 2.7.10.2]
- LCK (105290574): tyrosine-protein kinase Lck isoform X1 [K05856; EC 2.7.10.2]
- PLCG2 (105289863): 1-phosphatidylinositol 4,5-bisphosphate phosphodiesterase gamma-2 [K05859; EC 3.1.4.11]
- PTK2B (105292221): protein-tyrosine kinase 2-beta [K05871; EC 2.7.10.2]
- PPP3R1 (105295781): calcineurin subunit B type 1 [K06268]
- PPP3R2 (105296266): calcineurin subunit B type 2 [K06268]
- SHC1 (105296379): SHC-transforming protein 1 isoform X3 [K06279]
- CD247 (105301511): T-cell surface glycoprotein CD3 zeta chain [K06453]
- 105303404: low affinity immunoglobulin gamma Fc region receptor III-B-like isoform X1 [K06463]
- ITGB2 (105303028): integrin beta-2 [K06464]
- CD48 (105300698): CD48 antigen [K06479]
- ICAM1 (105305590): intercellular adhesion molecule 1 [K06490]
- 105295893: killer cell lectin-like receptor subfamily D member 1 [K06516]
- 105296007: killer cell lectin-like receptor subfamily D member 1 [K06516]
- 105306757: killer cell lectin-like receptor subfamily D member 1 [K06516]
- 105306761: killer cell lectin-like receptor subfamily D member 1 [K06516]
- 105309603: killer cell lectin-like receptor subfamily D member 1 [K06516]
- ICAM2 (105297718): intercellular adhesion molecule 2 isoform X1 [K06523]
- 105306760: killer cell lectin-like receptor subfamily C1 [K06541]
- 105306762: killer cell lectin-like receptor subfamily C1 [K06541]
- 105306764: killer cell lectin-like receptor subfamily C1 [K06541]
- 105306765: killer cell lectin-like receptor subfamily C1 [K06541]
- 105307982: killer cell lectin-like receptor subfamily C1 [K06541]
- 111732434: killer cell lectin-like receptor subfamily C1 [K06541]
- 111732435: killer cell lectin-like receptor subfamily C1 [K06541]
- CD244 (105303416): natural killer cell receptor 2B4 [K06582]
- 105306759: killer cell lectin-like receptor subfamily K member 1 [K06728]
- NCR1 (105304925): natural cytotoxicity triggering receptor 1 [K06741]
- NCR2 (105288560): natural cytotoxicity triggering receptor 2 [K06742]
- NCR3 (105305322): natural cytotoxicity triggering receptor 3 [K06743]
- PTPN11 (105289236): tyrosine-protein phosphatase non-receptor type 11 [K07293; EC 3.1.3.48]
- 105309828: tyrosine-protein phosphatase non-receptor type 11-like [K07293; EC 3.1.3.48]
- 105306810: tyrosine-protein kinase ZAP-70 [K07360; EC 2.7.10.2]
- LCP2 (105299314): lymphocyte cytosolic protein 2 [K07361]
- LAT (105304587): linker for activation of T-cells family member 1 [K07362]
- PRF1 (105300124): perforin-1 [K07818]
- KRAS (105294059): GTPase KRas isoform X2 [K07827]
- NRAS (105296550): GTPase NRas isoform X1 [K07828]
- RAC2 (105311532): ras-related C3 botulinum toxin substrate 2 isoform X2 [K07860]
- RAC3 (105301137): ras-related C3 botulinum toxin substrate 3 [K07861]
- FCER1G (105303397): high affinity immunoglobulin epsilon receptor subunit gamma [K07983]
- SH3BP2 (105301215): SH3-domain binding protein 2 [K07984]
- SH2D1B (105303428): SH2 domain-containing protein 1B [K07989]
- SH2D1A (105304239): SH2 domain-containing protein 1A [K07990]
- TYROBP (105306662): TYRO protein tyrosine kinase-binding protein [K07992]
- ARAF (105305459): serine/threonine-protein kinase A-Raf isoform X8 [K08845; EC 2.7.11.1]
- NFATC2 (105296040): nuclear factor of activated T-cells, cytoplasmic 2 isoform X1 [K17332]
- SHC2 (105302278): SHC-transforming protein 2 [K17447]
- SHC3 (105300265): SHC-transforming protein 3 [K17448]
- SHC4 (105288811): SHC-transforming protein 4 [K17449]
- 105308818: protein kinase C beta type [K19662; EC 2.7.11.13]
- PRKCG (105309462): protein kinase C gamma type [K19663; EC 2.7.11.13]
- LAT2 (105299671): linker for activation of T-cells family member 2 [K26356]
